Fatty acid beta-oxidation in Thermoflavifilum thermophilum

Class: Lipid metabolism. Proteins placed by automatic annotation (unreviewed entries).

Member: 3-hydroxyacyl-CoA dehydrogenase (EC 1.1.1.35). Genes: SAMN05660895_0676 (A0A1I7N5S8)
  a (3S)-3-hydroxyacyl-CoA + NAD(+) = a 3-oxoacyl-CoA + NADH + H(+) [RHEA:22432]
